Fatty acid biosynthesis in Streptomyces morookaense

Class: Lipid metabolism. Proteins placed by automatic annotation (unreviewed entries).

Member: beta-ketoacyl-[acyl-carrier-protein] synthase III (EC 2.3.1.180). Genes: fabH (HG542_18720, A0A7Y7B652), fabH (HG542_22650, A0A7Y7B7G3), HG542_00310 (A0A7Y7E591), fabH (HG542_16595, A0A7Y7E7T0), HG542_27280 (A0A7Y7EAC3)
  malonyl-[ACP] + acetyl-CoA + H(+) = 3-oxobutanoyl-[ACP] + CO2 + CoA [RHEA:12080]
Member: 3-oxoacyl-[acyl-carrier-protein] reductase (EC 1.1.1.100). Genes: fabG (HG542_26720, A0A7Y7EA75)
  a (3R)-hydroxyacyl-[ACP] + NADP(+) = a 3-oxoacyl-[ACP] + NADPH + H(+) [RHEA:17397]
Member: beta-ketoacyl-[acyl-carrier-protein] synthase I (EC 2.3.1.41); beta-ketoacyl-[acyl-carrier-protein] synthase II (EC 2.3.1.179). Genes: fabF (HG542_28095, A0A7Y7B9F9), fabF (HG542_16605, A0A7Y7E8G8)
  a fatty acyl-[ACP] + malonyl-[ACP] + H(+) = a 3-oxoacyl-[ACP] + holo-[ACP] + CO2 [RHEA:22836]
  (9Z)-hexadecenoyl-[ACP] + malonyl-[ACP] + H(+) = 3-oxo-(11Z)-octadecenoyl-[ACP] + holo-[ACP] + CO2 [RHEA:55040]
Other members. Genes: acpP (HG542_00290, A0A7Y7AZA9), acpP (HG542_06370, A0A7Y7B1J0), HG542_21895 (A0A7Y7B771), acpP (HG542_28080, A0A7Y7B9K0), acpP (HG542_16600, A0A7Y7E8B6)
